Ascorbate and aldarate metabolism in unclassified Dialister (metagenomic species pangenome msp_0926)
Subsystem of Gut microbiome atlas model msp_0926, a genome-scale metabolic model of unclassified Dialister (metagenomic species pangenome msp_0926). It holds 3 reactions.
The model file names no subsystems; reactions are grouped by the subsystem or pathway that their identifiers have in BiGG, VMH, KEGG or MetaCyc, so a group may be only a fragment of its pathway.

- 2 H2O + NAD + Glucurone → NADH + 3 H+ + D-Glucarate in the cytosol. D-Glucuronolactone:NAD+ oxidoreductase (EC 1.2.1.3), no gene assigned.
- H2O + L-Galactose 1-phosphate → Phosphate + H+ + L-Galactose in the cytosol. rxn07489 (EC 3.1.3.-), no gene assigned.
- H2O + L-Ascorbate 6-phosphate → 3-keto-L-gulonate-6-phosphate in the cytosol. L-ascorbate 6-phosphate lactonase (EC 3.1.1.-), no gene assigned.